Target: Plpp3
Organism: Rattus norvegicus (translated from human by orthology)
Identifier: A6JRU2

Regulation collected from pathway and interaction resources:
- Signalling regulators without a cited paper, each activates Plpp3: Pld1, Pld2 [Wang]
- Binding partners, no direction known: Ctnnd1 [IntAct, Lit-BM-17; PMID 20123964]